Organism: Salix purpurea
Source: PlantRegMap
Method: promoter scan with the factor's binding motif, no further support

Genes with the motif in their promoter (234):
SapurV1A.0001s2270 SapurV1A.0002s0550 SapurV1A.0002s0670 SapurV1A.0002s1230 SapurV1A.0003s0900 SapurV1A.0006s1380 SapurV1A.0007s0700 SapurV1A.0007s0780 SapurV1A.0010s1020 SapurV1A.0011s0400 SapurV1A.0011s0850 SapurV1A.0013s0160 SapurV1A.0013s0390 SapurV1A.0013s0960 SapurV1A.0013s1130 SapurV1A.0019s0100 SapurV1A.0020s0240 SapurV1A.0021s0940 SapurV1A.0023s0890 SapurV1A.0025s0480 SapurV1A.0027s0250 SapurV1A.0028s0020 SapurV1A.0032s0480 SapurV1A.0034s0350 SapurV1A.0036s0120
SapurV1A.0036s0140 SapurV1A.0037s0490 SapurV1A.0038s0900 SapurV1A.0043s0420 SapurV1A.0050s0060 SapurV1A.0050s0590 SapurV1A.0051s0140 SapurV1A.0053s0150 SapurV1A.0057s0360 SapurV1A.0057s0630 SapurV1A.0060s0330 SapurV1A.0060s0540 SapurV1A.0062s0040 SapurV1A.0070s0190 SapurV1A.0071s0040 SapurV1A.0072s0360 SapurV1A.0073s0280 SapurV1A.0077s0040 SapurV1A.0077s0050 SapurV1A.0077s0540 SapurV1A.0079s0240 SapurV1A.0083s0090 SapurV1A.0084s0110 SapurV1A.0088s0420 SapurV1A.0089s0090
SapurV1A.0090s0590 SapurV1A.0096s0080 SapurV1A.0102s0320 SapurV1A.0112s0140 SapurV1A.0112s0250 SapurV1A.0115s0360 SapurV1A.0116s0090 SapurV1A.0117s0160 SapurV1A.0126s0210 SapurV1A.0128s0360 SapurV1A.0134s0040 SapurV1A.0135s0520 SapurV1A.0142s0230 SapurV1A.0149s0070 SapurV1A.0151s0110 SapurV1A.0154s0260 SapurV1A.0155s0030 SapurV1A.0159s0090 SapurV1A.0163s0420 SapurV1A.0166s0370 SapurV1A.0168s0370 SapurV1A.0174s0220 SapurV1A.0185s0130 SapurV1A.0186s0200 SapurV1A.0191s0210
SapurV1A.0199s0120 SapurV1A.0200s0370 SapurV1A.0200s0380 SapurV1A.0202s0360 SapurV1A.0203s0190 SapurV1A.0206s0120 SapurV1A.0206s0130 SapurV1A.0206s0290 SapurV1A.0207s0110 SapurV1A.0208s0260 SapurV1A.0209s0180 SapurV1A.0213s0240 SapurV1A.0215s0420 SapurV1A.0220s0100 SapurV1A.0220s0410 SapurV1A.0225s0240 SapurV1A.0227s0290 SapurV1A.0228s0140 SapurV1A.0232s0110 SapurV1A.0237s0380 SapurV1A.0250s0350 SapurV1A.0251s0030 SapurV1A.0253s0330 SapurV1A.0260s0240 SapurV1A.0265s0100
SapurV1A.0266s0170 SapurV1A.0266s0330 SapurV1A.0268s0140 SapurV1A.0289s0260 SapurV1A.0299s0330 SapurV1A.0303s0050 SapurV1A.0303s0130 SapurV1A.0314s0190 SapurV1A.0316s0070 SapurV1A.0326s0340 SapurV1A.0328s0050 SapurV1A.0333s0040 SapurV1A.0333s0210 SapurV1A.0346s0050 SapurV1A.0350s0230 SapurV1A.0357s0030 SapurV1A.0368s0170 SapurV1A.0371s0390 SapurV1A.0373s0020 SapurV1A.0382s0230 SapurV1A.0389s0220 SapurV1A.0398s0030 SapurV1A.0416s0130 SapurV1A.0417s0100 SapurV1A.0439s0190
SapurV1A.0441s0200 SapurV1A.0453s0230 SapurV1A.0466s0090 SapurV1A.0468s0270 SapurV1A.0471s0060 SapurV1A.0480s0270 SapurV1A.0507s0270 SapurV1A.0511s0230 SapurV1A.0521s0160 SapurV1A.0526s0020 SapurV1A.0561s0180 SapurV1A.0564s0090 SapurV1A.0575s0050 SapurV1A.0593s0130 SapurV1A.0608s0180 SapurV1A.0613s0050 SapurV1A.0650s0120 SapurV1A.0661s0050 SapurV1A.0677s0070 SapurV1A.0684s0030 SapurV1A.0686s0050 SapurV1A.0688s0050 SapurV1A.0690s0120 SapurV1A.0690s0140 SapurV1A.0701s0170
SapurV1A.0717s0120 SapurV1A.0740s0090 SapurV1A.0761s0070 SapurV1A.0792s0110 SapurV1A.0802s0180 SapurV1A.0805s0140 SapurV1A.0806s0150 SapurV1A.0851s0100 SapurV1A.0862s0140 SapurV1A.0862s0240 SapurV1A.0878s0100 SapurV1A.0885s0110 SapurV1A.0885s0120 SapurV1A.0885s0130 SapurV1A.0894s0030 SapurV1A.0909s0090 SapurV1A.0916s0100 SapurV1A.0927s0070 SapurV1A.0933s0090 SapurV1A.0953s0070 SapurV1A.0983s0010 SapurV1A.0985s0050 SapurV1A.1034s0120 SapurV1A.1067s0030 SapurV1A.1081s0080
SapurV1A.1089s0020 SapurV1A.1112s0010 SapurV1A.1119s0070 SapurV1A.1142s0040 SapurV1A.1153s0070 SapurV1A.1157s0020 SapurV1A.1213s0060 SapurV1A.1213s0070 SapurV1A.1233s0090 SapurV1A.1251s0020 SapurV1A.1258s0080 SapurV1A.1335s0040 SapurV1A.1407s0040 SapurV1A.1418s0050 SapurV1A.1425s0050 SapurV1A.1437s0030 SapurV1A.1499s0020 SapurV1A.1532s0100 SapurV1A.1568s0080 SapurV1A.1572s0020 SapurV1A.1594s0010 SapurV1A.1667s0060 SapurV1A.1699s0020 SapurV1A.1705s0020 SapurV1A.1758s0040
SapurV1A.1800s0010 SapurV1A.1924s0020 SapurV1A.1964s0010 SapurV1A.1986s0010 SapurV1A.2009s0010 SapurV1A.2037s0010 SapurV1A.2071s0010 SapurV1A.2103s0020 SapurV1A.2114s0020 SapurV1A.2161s0020 SapurV1A.2163s0040 SapurV1A.2190s0020 SapurV1A.2353s0020 SapurV1A.2353s0030 SapurV1A.2384s0010 SapurV1A.2412s0010 SapurV1A.2443s0010 SapurV1A.2543s0010 SapurV1A.2629s0030 SapurV1A.2631s0040 SapurV1A.2753s0020 SapurV1A.2816s0020 SapurV1A.2897s0030 SapurV1A.3007s0010 SapurV1A.3143s0010
SapurV1A.3301s0010 SapurV1A.3400s0030 SapurV1A.3755s0010 SapurV1A.3781s0020 SapurV1A.4311s0020 SapurV1A.4369s0010 SapurV1A.5125s0010 SapurV1A.6987s0010 SapurV1A.7155s0010

Regulon: SapurV1A.0299s0130 targets
